Pathway: Alanine, aspartate and glutamate metabolism - Ceratina calcarata (carpenter bee)
KEGG pathway ccal00250
Organism: Ceratina calcarata (carpenter bee) (Eukaryotes > Animals > Insects > Hymenoptera)
Projected from a reference pathway through KEGG orthologs, so not all of it need apply to this organism.
Class: Metabolism > Amino acid metabolism

GABA (gamma-Aminobutyrate) shunt (module M00027, complete in this genome)
Step 1: L-Glutamate => 4-Aminobutanoate. L-Glutamate <=> 4-Aminobutanoate + CO2 (R00261, EC 4.1.1.15). Catalysed by glutamate decarboxylase: Gad1 (108630030).
Step 2: 4-Aminobutanoate <=> Succinate semialdehyde. 4-Aminobutanoate + 2-Oxoglutarate <=> Succinate semialdehyde + L-Glutamate (R01648, EC 2.6.1.19). Catalysed by 4-aminobutyrate aminotransferase / (S)-3-amino-2-methylpropionate transaminase: 108625362, Gabat (108632880).
Step 3: Succinate semialdehyde => Succinate. Succinate semialdehyde + NAD+ + H2O <=> Succinate + NADH + H+ (R00713, EC 1.2.1.24). Catalysed by succinate-semialdehyde dehydrogenase: Ssadh (108622869).

Further reactions
- L-Glutamate <=> Ammonia + 2-Oxoglutarate. L-Glutamate + NAD+ + H2O <=> 2-Oxoglutarate + Ammonia + NADH + H+ (R00243, EC 1.4.1.3). Catalysed by glutamate dehydrogenase (NAD(P)+): Gdh (108627716).
- L-Glutamine + 2-Oxoglutarate => L-Glutamate. 2 L-Glutamate + NAD+ <=> L-Glutamine + 2-Oxoglutarate + NADH + H+ (R00093, EC 1.4.1.14). Catalysed by glutamate synthase (NADH): 108629149.
- L-Glutamate <=> Ammonia + 2-Oxoglutarate. L-Glutamate + NADP+ + H2O <=> 2-Oxoglutarate + Ammonia + NADPH + H+ (R00248, EC 1.4.1.3). Catalysed by glutamate dehydrogenase (NAD(P)+): Gdh.
- L-Glutamate => L-Glutamine. ATP + L-Glutamate + Ammonia <=> ADP + Orthophosphate + L-Glutamine (R00253, EC 6.3.1.2). Catalysed by glutamine synthetase: Gs2 (108631442).
- L-Glutamine => Ammonia + L-Glutamate. L-Glutamine + H2O <=> L-Glutamate + Ammonia (R00256, EC 3.5.1.2, 6.3.5.5). Catalysed by glutaminase: GLS (108625641); carbamoyl-phosphate synthase / aspartate carbamoyltransferase / dihydroorotase: rudimentary (108632047).
- L-Glutamine => Carbamoyl phosphate. 2 ATP + L-Glutamine + HCO3- + H2O <=> 2 ADP + Orthophosphate + L-Glutamate + Carbamoyl phosphate (R00575, EC 6.3.5.5). Catalysed by carbamoyl-phosphate synthase / aspartate carbamoyltransferase / dihydroorotase: rudimentary.
- 2-Oxoglutaramate => 2-Oxoglutarate. 2-Oxoglutaramate + H2O <=> 2-Oxoglutarate + Ammonia (R00269, EC 3.5.1.3). Catalysed by omega-amidase: 108630288.
- L-Glutamine => D-Glucosamine 6-phosphate. L-Glutamine + D-Fructose 6-phosphate <=> L-Glutamate + D-Glucosamine 6-phosphate (R00768, EC 2.6.1.16). Catalysed by glutamine---fructose-6-phosphate transaminase (isomerizing): Gfat2 (108623620).
- L-Glutamine => 5-Phosphoribosylamine. 5-Phosphoribosylamine + Diphosphate + L-Glutamate <=> L-Glutamine + 5-Phospho-alpha-D-ribose 1-diphosphate + H2O (R01072, EC 2.4.2.14). Catalysed by amidophosphoribosyltransferase: 108629226.
- (S)-1-Pyrroline-5-carboxylate <=> L-Glutamate. (S)-1-Pyrroline-5-carboxylate + NAD+ + 2 H2O <=> L-Glutamate + NADH + H+ (R00707, EC 1.2.1.88). Catalysed by 1-pyrroline-5-carboxylate dehydrogenase: P5CDh1 (108632503).
- (S)-1-Pyrroline-5-carboxylate <=> L-Glutamate. (S)-1-Pyrroline-5-carboxylate + NADP+ + 2 H2O <=> L-Glutamate + NADPH + H+ (R00708, EC 1.2.1.88). Catalysed by 1-pyrroline-5-carboxylate dehydrogenase: P5CDh1.
- L-Alanine <=> Pyruvate. L-Alanine + 2-Oxoglutarate <=> Pyruvate + L-Glutamate (R00258, EC 2.6.1.2). Catalysed by alanine transaminase: 108623256.
- L-Alanine => Pyruvate. L-Alanine + Glyoxylate <=> Pyruvate + Glycine (R00369, EC 2.6.1.44). Catalysed by alanine-glyoxylate transaminase / (R)-3-amino-2-methylpropionate-pyruvate transaminase: 108624048; alanine-glyoxylate transaminase / serine-glyoxylate transaminase / serine-pyruvate transaminase: Agxt (108629455).
- 2-Oxosuccinamate => Oxaloacetate. 2-Oxosuccinamate + H2O <=> Oxaloacetate + Ammonia (R00348, EC 3.5.1.3). Catalysed by omega-amidase: 108630288.
- L-Aspartate <=> Oxaloacetate. L-Aspartate + 2-Oxoglutarate <=> Oxaloacetate + L-Glutamate (R00355, EC 2.6.1.1). Catalysed by aspartate aminotransferase, cytoplasmic: Got1 (108630606); aspartate aminotransferase, mitochondrial: Got2 (108625834).
- D-Aspartate => Oxaloacetate. D-Aspartate + H2O + Oxygen <=> Oxaloacetate + Ammonia + Hydrogen peroxide (R00359, EC 1.4.3.1). Catalysed by D-aspartate oxidase: Daao1 (108625005).
- L-Asparagine => L-Aspartate. L-Asparagine + H2O <=> L-Aspartate + Ammonia (R00485, EC 3.5.1.1). Catalysed by L-asparaginase / beta-aspartyl-peptidase: 108623936, 113465053.
- L-Aspartate <=> L-Asparagine. ATP + L-Aspartate + L-Glutamine + H2O <=> AMP + Diphosphate + L-Asparagine + L-Glutamate (R00578, EC 6.3.5.4). Catalysed by asparagine synthase (glutamine-hydrolysing): AsnS (108631467).
- L-Aspartate => N6-(1,2-Dicarboxyethyl)-AMP. GTP + IMP + L-Aspartate <=> GDP + Orthophosphate + N6-(1,2-Dicarboxyethyl)-AMP (R01135, EC 6.3.4.4). Catalysed by adenylosuccinate synthase: Adss (108628372).
- N6-(1,2-Dicarboxyethyl)-AMP => Fumarate. N6-(1,2-Dicarboxyethyl)-AMP <=> Fumarate + AMP (R01083, EC 4.3.2.2). Catalysed by adenylosuccinate lyase: Adsl (108626148).
- L-Aspartate => N-Carbamoyl-L-aspartate. Carbamoyl phosphate + L-Aspartate <=> Orthophosphate + N-Carbamoyl-L-aspartate (R01397, EC 2.1.3.2). Catalysed by carbamoyl-phosphate synthase / aspartate carbamoyltransferase / dihydroorotase: rudimentary.

Modules complete in this genome
- GABA (gamma-Aminobutyrate) shunt (M00027)
